# Photosynthesis > photophosphorylation > Cytb6/f to PS-I electron carriers

Organism: Cucumis sativus
Source: MapMan bin assignment (MapMan store resource 536)

Photosynthesis > photophosphorylation > Cytb6/f to PS-I electron carriers > plastocyanin copper-protein (PetE) (1):
csav3_3g046150

Photosynthesis > photophosphorylation > Cytb6/f to PS-I electron carriers > cytochrome hemoprotein (Cytc6a) (1):
- csav3_6g053010

Identifier: 1.1.3
Parent bin: Photosynthesis > photophosphorylation
Child terms with annotated genes: Photosynthesis > photophosphorylation > Cytb6/f to PS-I electron carriers > plastocyanin copper-protein (PetE) (1); Photosynthesis > photophosphorylation > Cytb6/f to PS-I electron carriers > cytochrome hemoprotein (Cytc6a) (1)
